One subsystem of EMBL GEMs Lactobacillus nodensis DSM 19682 JCM 14932 NBRC 107160, a genome-scale metabolic model of Lactobacillus nodensis DSM 19682 JCM 14932 NBRC 107160: 7 reactions and 4 genes.
The model file names no subsystems; reactions are grouped by the subsystem or pathway that their identifiers have in BiGG, VMH, KEGG or MetaCyc, so a group may be only a fragment of its pathway.

1. Cadmium (+2) transport in via permease (no H+)
   Cadmium [periplasm] → Cadmium [cytosol]

2. Chloride transport out via proton antiport (2:1) (periplasm)
   H+ [cytosol] + 2 Chloride [periplasm] → 2 Chloride [cytosol] + H+ [periplasm]
   Genes: WP_025025237.1

3. Potassium transport in via proton symport (periplasm)
   H+ [periplasm] + Potassium [periplasm] → H+ [cytosol] + Potassium [cytosol]
   Genes: WP_025023758.1

4. Magnesium (Mg+2) transport in/out via proton antiport (periplasm)
   2 H+ [cytosol] + Magnesium [periplasm] ⇌ Magnesium [cytosol] + 2 H+ [periplasm]

5. Magnesium (Mg+2) ABC transporter (ubtake, periplasm), EC 3.6.3.2
   ATP [cytosol] + H2O [cytosol] + Magnesium [periplasm] → ADP [cytosol] + H+ [cytosol] + Magnesium [cytosol] + Phosphate [cytosol]
   Genes: WP_025024622.1 or WP_025025355.1

6. Ammonia reversible transport (periplasm)
   Ammonium [periplasm] ⇌ Ammonium [cytosol]
   Genes: none (spontaneous)

7. NO transport (diffusion)
   Nitric oxide [periplasm] ⇌ Nitric oxide [cytosol]
   Genes: none (spontaneous)

Genes: WP_025025237.1, WP_025023758.1, WP_025024622.1, WP_025025355.1

Subsystem: Inorganic Ion Transport and Metabolism